Organism: Vreelandella andesensis. Proteins placed by automatic annotation (unreviewed entries).

Sub-pathway: 2-oxobutanoate from L-threonine
Step 1 of 1: threonine ammonia-lyase (EC 4.3.1.19). Genes: ilvA (ELY33_09670, A0A433KK22)
  L-threonine = 2-oxobutanoate + NH4(+) [RHEA:22108]

Sub-pathway: L-isoleucine from 2-oxobutanoate
Step 1 of 4: acetolactate synthase (EC 2.2.1.6). Genes: ELY33_17550 (A0A3S0W1Y2), ilvN (ELY33_17545, A0A3S0WDA3)
  2 pyruvate + H(+) = (2S)-2-acetolactate + CO2 [RHEA:25249]
Step 2 of 4: ketol-acid reductoisomerase (NADP(+)) (EC 1.1.1.86); ketol-acid reductoisomerase [NAD(P)(+)] (EC 1.1.1.383). Genes: ilvC (ELY33_17535, A0A3S0XVR5)
  (2R)-2,3-dihydroxy-3-methylbutanoate + NADP(+) = (2S)-2-acetolactate + NADPH + H(+) [RHEA:22068]
  (2R,3R)-2,3-dihydroxy-3-methylpentanoate + NADP(+) = (S)-2-ethyl-2-hydroxy-3-oxobutanoate + NADPH + H(+) [RHEA:13493]
Step 3 of 4: dihydroxy-acid dehydratase (EC 4.2.1.9). Genes: ilvD (ELY33_06675, A0A3S0W9G9)
  (2R)-2,3-dihydroxy-3-methylbutanoate = 3-methyl-2-oxobutanoate + H2O [RHEA:24809]
  (2R,3R)-2,3-dihydroxy-3-methylpentanoate = (S)-3-methyl-2-oxopentanoate + H2O [RHEA:27694]
Step 3 of 4: dihydroxy-acid dehydratase (EC 4.2.1.9). Genes: ilvD (ELY33_14410, A0A433KG69)
  (2R,3R)-2,3-dihydroxy-3-methylpentanoate = (S)-3-methyl-2-oxopentanoate + H2O [RHEA:27694]
  (2R)-2,3-dihydroxy-3-methylbutanoate = 3-methyl-2-oxobutanoate + H2O [RHEA:24809]
Step 4 of 4: branched-chain-amino-acid transaminase (EC 2.6.1.42). Genes: ilvE (ELY33_12180, A0A433KJL5), ELY33_07360 (A0A433KPD2)
  L-isoleucine + 2-oxoglutarate = (S)-3-methyl-2-oxopentanoate + L-glutamate [RHEA:24801]
  L-valine + 2-oxoglutarate = 3-methyl-2-oxobutanoate + L-glutamate [RHEA:24813]
  L-leucine + 2-oxoglutarate = 4-methyl-2-oxopentanoate + L-glutamate [RHEA:18321]

Pathway: L-isoleucine biosynthesis (amino-acid biosynthesis) in Vreelandella andesensis.
